Chorismate biosynthesis in Bifidobacterium aerophilum

Class: Metabolic intermediate biosynthesis. Proteins placed by automatic annotation (unreviewed entries).

Sub-pathway: chorismate from D-erythrose 4-phosphate and phosphoenolpyruvate
Step 1 of 7: 3-deoxy-7-phosphoheptulonate synthase (EC 2.5.1.54). Genes: GFD25_05300 (A0A6N9Z4X9), GFD25_05305 (A0A6N9Z5K4)
  D-erythrose 4-phosphate + phosphoenolpyruvate + H2O = 7-phospho-2-dehydro-3-deoxy-D-arabino-heptonate + phosphate [RHEA:14717]
Step 2 of 7: 3-dehydroquinate synthase (EC 4.2.3.4); shikimate kinase (EC 2.7.1.71). Genes: aroB (GFD25_04780, A0A6N9Z3U2)
  7-phospho-2-dehydro-3-deoxy-D-arabino-heptonate = 3-dehydroquinate + phosphate [RHEA:21968]
  shikimate + ATP = 3-phosphoshikimate + ADP + H(+) [RHEA:13121]
Step 3 of 7: 3-dehydroquinate dehydratase (EC 4.2.1.10). Genes: aroQ (GFD25_04775, A0A6N9Z4D7)
  3-dehydroquinate = 3-dehydroshikimate + H2O [RHEA:21096]
Step 6 of 7: 3-phosphoshikimate 1-carboxyvinyltransferase (EC 2.5.1.19). Genes: aroA (GFD25_04935, A0A6N9Z4G7)
  3-phosphoshikimate + phosphoenolpyruvate = 5-O-(1-carboxyvinyl)-3-phosphoshikimate + phosphate [RHEA:21256]
Step 7 of 7: chorismate synthase (EC 4.2.3.5). Genes: aroC (GFD25_04785, A0A6N9Z407)
  5-O-(1-carboxyvinyl)-3-phosphoshikimate = chorismate + phosphate [RHEA:21020]
